Glycolysis in Ferrovibrio terrae K5

Genome GCF_007197755.1 (Alphaproteobacteria); 9 of 18 orthologous groups present.

- Pgi, Glucose-6-phosphate isomerase (COG0166; EC 5.3.1.9): FNB15_RS01710 (WP_246068764.1, 553 aa)
  alpha-D-glucose 6-phosphate = beta-D-fructose 6-phosphate
- RbsK, 6-phosphofructokinase, ribokinase family (COG0524; EC 2.7.1.11): FNB15_RS01410 (WP_144066997.1, 315 aa), FNB15_RS04945 (WP_144067646.1, 331 aa)
  beta-D-fructose 6-phosphate + ATP = beta-D-fructose 1,6-bisphosphate + ADP + H(+)
- Fba1, Fructose bisphosphate aldolase, class I (COG3588; EC 4.1.2.13): FNB15_RS11875 (WP_144068903.1, 343 aa)
  beta-D-fructose 1,6-bisphosphate = D-glyceraldehyde 3-phosphate + dihydroxyacetone phosphate
- TpiA, Triosephosphate isomerase (COG0149; EC 5.3.1.1): FNB15_RS14870 (WP_144069462.1, 251 aa)
  D-glyceraldehyde 3-phosphate = dihydroxyacetone phosphate
- GapA, Glyceraldehyde-3-phosphate dehydrogenase (COG0057; EC 1.2.1.12): FNB15_RS11885 (WP_144068905.1, 334 aa)
  D-glyceraldehyde 3-phosphate + phosphate + NAD(+) = (2R)-3-phospho-glyceroyl phosphate + NADH + H(+)
- Pgk, 3-phosphoglycerate kinase (COG0126; EC 2.7.2.3): FNB15_RS11880 (WP_144068904.1, 404 aa)
  (2R)-3-phosphoglycerate + ATP = (2R)-3-phospho-glyceroyl phosphate + ADP
- GpmI, Phosphoglycerate mutase, BPG-independent (COG0696; EC 5.4.2.12): FNB15_RS08500 (WP_144068286.1, 526 aa)
  (2R)-2-phosphoglycerate = (2R)-3-phosphoglycerate
- Eno, Enolase (COG0148; EC 4.2.1.11): FNB15_RS14890 (WP_144069466.1, 426 aa)
  (2R)-2-phosphoglycerate = phosphoenolpyruvate + H2O
- PykF, Pyruvate kinase (COG0469; EC 2.7.1.40): FNB15_RS20740 (WP_144258864.1, 473 aa)
  pyruvate + ATP = phosphoenolpyruvate + ADP + H(+)
Not found in this genome: Glk (COG0837), Hxk (COG5026), OxdD (COG2140), PfkA (COG0205), Pfk2 (COG4809), Fba (COG0191), FbaB (COG1830), GpmA (COG0588), ApgM (COG3635)
